A KEGG organism pathway
Organism: Candidatus Phytoplasma luffae (Prokaryotes > Bacteria > Mycoplasmatota > Phytoplasma)
Derived from the reference map by orthology, which does not show that the pathway is active here.

[Reactions]
- UDP-D-glucose + 1,2-Diacyl-sn-glycerol => alpha-Glc-DAG. UDP-D-glucose + 1,2-Diacyl-sn-glycerol <=> UDP + alpha-Glc-DAG (R12902, EC 2.4.1.337). Catalysed by 1,2-diacylglycerol 3-alpha-glucosyltransferase: mgs (LFWB_6350).

This pathway is Teichoic acid biosynthesis - Candidatus Phytoplasma luffae.
KEGG pathway pluf00552
Class: Metabolism > Glycan biosynthesis and metabolism
